Organism: Sakesphorus luctuosus. Proteins placed by automatic annotation (unreviewed entries).

Member: 4-hydroxybenzoate polyprenyltransferase (EC 2.5.1.39). Genes: Ubiad1 (SAKLUC_R08915, A0A7K8YKC7)
  menadiol + (2E,6E,10E)-geranylgeranyl diphosphate = menaquinol-4 + diphosphate [RHEA:74083]
  all-trans-decaprenyl diphosphate + 4-hydroxybenzoate = 4-hydroxy-3-(all-trans-decaprenyl)benzoate + diphosphate [RHEA:44564]

Pathway: menaquinone biosynthesis (quinol/quinone metabolism) in Sakesphorus luctuosus.
